Folate biosynthesis in Changpingibacter yushuensis JY-X040

Genome GCF_014041995.1 (Actinomycetota); 7 of 9 orthologous groups present.

- FolE, GTP cyclohydrolase I (COG0302; EC 3.5.4.16): H2O17_RS09945 (WP_182049527.1, 196 aa)
- NIF3, GTP cyclohydrolase II (COG0327; EC 3.5.4.16): H2O17_RS07330 (WP_182049097.1, 268 aa)
- FolB, Dihydroneopterin aldolase (COG1539; EC 4.1.2.25): H2O17_RS09935 (WP_182049526.1, 284 aa)
- FolK, 7,8-dihydro-6-hydroxymethylpterin-pyrophosphokinase (COG0801; EC 2.7.6.3): H2O17_RS09935 (WP_182049526.1, 284 aa)
- FolP, Dihydropteroate synthase (COG0294; EC 2.5.1.15): H2O17_RS09940 (WP_246311235.1, 288 aa)
- FolC, Folylpolyglutamate synthase/Dihydrofolate synthase (COG0285; EC 6.3.2.12;EC 6.3.2.17): H2O17_RS08330 (WP_182049266.1, 527 aa)
- FolA, Dihydrofolate reductase (COG0262; EC 1.5.1.3): H2O17_RS02060 (WP_182050111.1, 185 aa), H2O17_RS09195 (WP_182049401.1, 178 aa)
Not found in this genome: FolE2 (COG1469), PhoA (COG1785)
